Transport in Capnocytophaga periodontitidis
Subsystem of 2795027.4 (emmamglass/ProbioticsAndWomensHealth), a genome-scale metabolic model of Capnocytophaga periodontitidis. It holds 38 reactions.
The model file names no subsystems; reactions are grouped by the subsystem or pathway that their identifiers have in BiGG, VMH, KEGG or MetaCyc, so a group may be only a fragment of its pathway.

1. Cotransport of L-phenylalanine and H+ (rxn40745_c)
   2 L-Phenylalanine [extracellular] + 2 H+ [extracellular] ⇌ 2 L-Phenylalanine [cytosol] + 2 H+ [cytosol]

2. Folate Transport (Plasma Membrane) (rxn29888_c)
   Folate [extracellular] ⇌ Folate [cytosol]

3. cobalt (Co+2) transport via diffusion (extracellular to periplasm) (rxn08241_c)
   Co2+ [extracellular] ⇌ Co2+ [cytosol]

4. TRANS-RXN0-240.cp (rxn29122_c)
   BIOT [extracellular] ⇌ BIOT [cytosol]

5. Vitamin B6 Transport (Plasma Membrane) (rxn13097_c)
   Pyridoxol [extracellular] ⇌ Pyridoxol [cytosol]

6. L-tyrosine transport via diffusion (extracellular to periplasm) (rxn09339_c)
   L-Tyrosine [extracellular] ⇌ L-Tyrosine [cytosol]

7. Trans-Rxnbwi-115362.Ce.Maizeexp.Val_Val (rxn05245_c)
   L-Valine [extracellular] ⇌ L-Valine [cytosol]

8. Cotransport of L-leucine and H+ (rxn46214_c)
   2 L-Leucine [extracellular] + 2 H+ [extracellular] ⇌ 2 H+ [cytosol] + 2 L-Leucine [cytosol]

9. Cotransport of L-methionine and H+ (rxn47471_c)
   2 L-Methionine [extracellular] + 2 H+ [extracellular] ⇌ 2 L-Methionine [cytosol] + 2 H+ [cytosol]

10. - (rxn32502_c)
   L-Glutamate [extracellular] + L-Proline [extracellular] ⇌ L-Glutamate [cytosol] + L-Proline [cytosol]

11. TRANS-RXN-227.cm (rxn29082_c)
   Citrulline [extracellular] ⇌ Citrulline [cytosol]

12. deoxyuridine transport via diffusion (extracellular to periplasm) (rxn08377_c)
   Deoxyuridine [extracellular] ⇌ Deoxyuridine [cytosol]

13. Cotransport of L-histidine and H+ (rxn44825_c)
   2 H+ [extracellular] + 2 L-Histidine [extracellular] ⇌ 2 H+ [cytosol] + 2 L-Histidine [cytosol]

14. D-fructose transport via diffusion (extracellular to periplasm) (rxn08537_c)
   D-Fructose [extracellular] ⇌ D-Fructose [cytosol]

15. Trans-Rxnavi-26458.Ce.Brachyexp.Deoxyadenosine_Deoxyadenosine (rxn10939_c)
   Deoxyadenosine [extracellular] ⇌ Deoxyadenosine [cytosol]

16. calcium (Ca+2) transport via diffusion (extracellular to periplasm) (rxn08186_c)
   Ca2+ [extracellular] ⇌ Ca2+ [cytosol]

17. Chloride/Proton Antiport (rxn08233_c)
   2 Cl- [extracellular] + H+ [extracellular] ⇌ H+ [cytosol] + 2 Cl- [cytosol]

18. tryptophan uptake (rxn05222_c)
   L-Tryptophan [extracellular] ⇌ L-Tryptophan [cytosol]

19. magnesium transport in/out via permease (no H+) (rxn05616_c), EC 1.A.35.-.-
   Mg [extracellular] ⇌ Mg [cytosol]

20. sulfate transport via sodium symport (rxn12811_c)
   Sulfate [extracellular] + 2 Na+ [extracellular] ⇌ Sulfate [cytosol] + 2 Na+ [cytosol]

21. sulfate transport in via proton symport (rxn05651_c), EC 2.A.53.-.-
   Sulfate [extracellular] + H+ [extracellular] ⇌ Sulfate [cytosol] + H+ [cytosol]

22. Light_rxn_1 (rxn31584_c)
   2 NADPH [cytosol] + O2 [cytosol] + 14 H+ [cytosol] → 2 H2O [extracellular] + 2 NADP [cytosol] + 12 H+ [extracellular]

23. Pantothenate sodium symporter (rxn10180_c)
   PAN [extracellular] + Na+ [extracellular] ⇌ PAN [cytosol] + Na+ [cytosol]

24. Thiamine transport via diffusion (extracellular to periplasm) (rxn09300_c)
   Thiamin [extracellular] ⇌ Thiamin [cytosol]

25. manganese transport in via permease (no H+) (rxn08947_c)
   Mn2+ [extracellular] ⇌ Mn2+ [cytosol]

26. Riboflavin permease (rxn05224_c)
   Riboflavin [extracellular] ⇌ Riboflavin [cytosol]

27. Nicotinamide Transport (rxn10867_c)
   Nicotinamide [extracellular] ⇌ Nicotinamide [cytosol]

28. Light_rxn_2 (rxn31585_c)
   3 ADP [cytosol] + 3 Phosphate [extracellular] + 14 H+ [extracellular] ⇌ 3 H2O [cytosol] + 3 ATP [cytosol] + 11 H+ [cytosol]

29. L-asparagine transport via diffusion (extracellular to periplasm) (rxn08162_c)
   L-Asparagine [extracellular] ⇌ L-Asparagine [cytosol]

30. Cotransport of L-serine and H+ (rxn42988_c)
   2 L-Serine [extracellular] + 2 H+ [extracellular] ⇌ 2 L-Serine [cytosol] + 2 H+ [cytosol]

31. Cotransport of L-alanine and H+ (rxn47859_c)
   2 L-Alanine [extracellular] + 2 H+ [extracellular] ⇌ 2 L-Alanine [cytosol] + 2 H+ [cytosol]

32. Aspartate transport via proton symport (2 H) (periplasm) (rxn08169_c)
   L-Aspartate [extracellular] + 2 H+ [extracellular] ⇌ L-Aspartate [cytosol] + 2 H+ [cytosol]

33. Trans-Rxnbwi-115637.Ce.Maizeexp.Ile_Ile (rxn05244_c)
   H+ [extracellular] + L-Isoleucine [extracellular] ⇌ H+ [cytosol] + L-Isoleucine [cytosol]

34. sodium independent glutamine/arginine exchange (rxn27379_c)
   L-Arginine [extracellular] + L-Glutamine [extracellular] ⇌ L-Arginine [cytosol] + L-Glutamine [cytosol]

35. L-Lysine Transport Out Via Proton Antiport Reversible (rxn05305_c)
   L-Lysine [extracellular] + H+ [extracellular] ⇌ L-Lysine [cytosol] + H+ [cytosol]

36. Cotransport of L-cysteine and H+ (rxn47074_c)
   2 H+ [extracellular] + 2 L-Cysteine [extracellular] ⇌ 2 H+ [cytosol] + 2 L-Cysteine [cytosol]

37. Trans-Rxnbwi-115637.Ce.Maizeexp.Thr_Thr (rxn05300_c)
   H+ [extracellular] + L-Threonine [extracellular] ⇌ H+ [cytosol] + L-Threonine [cytosol]

38. Cotransport of L-glycine and H+ (rxn42058_c)
   2 Glycine [extracellular] + 2 H+ [extracellular] ⇌ 2 Glycine [cytosol] + 2 H+ [cytosol]